Organism: Populus trichocarpa
Source: PlantRegMap
Method: promoter motif matches that lie in conserved elements or pass the FunTFBS conservation filter

Targets with a functional binding site (FunTFBS) (215):
Potri.013G061500 Potri.012G055700 Potri.002G114600 Potri.018G074200 Potri.009G114600 Potri.007G109400 Potri.002G104400 Potri.009G080900 Potri.013G070800 Potri.016G019500 Potri.005G121600 Potri.010G027900 Potri.017G087900 Potri.001G151000 Potri.014G067900 Potri.017G116400 Potri.015G089000 Potri.002G063800 Potri.005G129500 Potri.006G266800 Potri.009G074100 Potri.001G237900 Potri.001G403700 Potri.010G226500 Potri.010G174100
Potri.016G143500 Potri.016G120900 Potri.005G058700 Potri.012G133000 Potri.009G052900 Potri.010G046900 Potri.011G110800 Potri.013G070700 Potri.004G221100 Potri.001G394300 Potri.006G233800 Potri.T120700 Potri.007G067300 Potri.016G114100 Potri.004G235100 Potri.011G143900 Potri.009G159800 Potri.016G018400 Potri.002G026400 Potri.T168100 Potri.013G092000 Potri.002G068600 Potri.013G116600 Potri.001G129300 Potri.004G051400
Potri.018G075000 Potri.012G041600 Potri.010G184100 Potri.011G065100 Potri.012G035700 Potri.015G053100 Potri.016G126100 Potri.011G085500 Potri.006G136400 Potri.004G159500 Potri.010G142900 Potri.018G043700 Potri.011G169200 Potri.019G067400 Potri.002G123900 Potri.008G185600 Potri.005G081900 Potri.001G115800 Potri.008G170000 Potri.003G002700 Potri.006G059500 Potri.004G224500 Potri.018G103800 Potri.007G093200 Potri.005G085600
Potri.005G017700 Potri.009G120700 Potri.001G002000 Potri.004G203700 Potri.017G118800 Potri.005G242800 Potri.007G059000 Potri.010G101400 Potri.015G021400 Potri.015G122600 Potri.019G005900 Potri.008G167700 Potri.010G090100 Potri.008G051500 Potri.005G201100 Potri.010G235600 Potri.006G058300 Potri.018G001900 Potri.016G024600 Potri.010G084300 Potri.001G051900 Potri.004G222100 Potri.006G083600 Potri.005G186600 Potri.018G090800
Potri.016G025000 Potri.002G141600 Potri.012G136800 Potri.019G079900 Potri.009G002900 Potri.001G178500 Potri.007G001000 Potri.016G131900 Potri.006G046100 Potri.014G037900 Potri.002G074800 Potri.001G349400 Potri.018G038000 Potri.017G144500 Potri.006G125400 Potri.006G113200 Potri.011G134100 Potri.006G154000 Potri.T022700 Potri.004G179700 Potri.005G202400 Potri.002G127700 Potri.005G245000 Potri.008G098400 Potri.015G021700
Potri.016G070400 Potri.018G124700 Potri.008G069000 Potri.010G066400 Potri.002G228100 Potri.009G029400 Potri.006G155200 Potri.009G089500 Potri.009G035100 Potri.014G016900 Potri.009G055300 Potri.002G006500 Potri.019G089000 Potri.012G067500 Potri.003G012300 Potri.008G170600 Potri.011G077500 Potri.001G178300 Potri.016G061300 Potri.012G047800 Potri.012G137500 Potri.019G055300 Potri.004G229800 Potri.015G023200 Potri.012G075400
Potri.014G065100 Potri.009G042300 Potri.008G036800 Potri.018G002000 Potri.001G273300 Potri.005G027000 Potri.004G046600 Potri.014G001200 Potri.009G151100 Potri.018G108200 Potri.014G075200 Potri.004G094600 Potri.014G142200 Potri.018G089200 Potri.002G058000 Potri.002G166500 Potri.006G108300 Potri.010G062900 Potri.001G130900 Potri.006G068900 Potri.006G266700 Potri.001G002100 Potri.012G112800 Potri.011G084000 Potri.010G205600
Potri.018G012300 Potri.008G204400 Potri.007G095000 Potri.010G192000 Potri.003G182300 Potri.014G110900 Potri.006G069700 Potri.002G099700 Potri.006G110800 Potri.002G127900 Potri.010G229000 Potri.001G151500 Potri.015G043700 Potri.014G089200 Potri.006G278400 Potri.T047100 Potri.005G110500 Potri.003G112000 Potri.001G358900 Potri.T047000 Potri.003G019100 Potri.009G148700 Potri.011G095800 Potri.001G298400 Potri.011G124400
Potri.005G120400 Potri.004G193700 Potri.008G051800 Potri.008G136500 Potri.019G118500 Potri.008G118600 Potri.001G091900 Potri.001G268800 Potri.005G058900 Potri.001G174900 Potri.019G062500 Potri.018G094200 Potri.005G186700 Potri.010G159700 Potri.002G058800

Targets with a motif in a conserved element (286):
Potri.015G040000, Potri.013G054200, Potri.014G125200, Potri.001G062700, Potri.001G069900, Potri.010G221500, Potri.015G036100, Potri.003G060300, Potri.018G075900, Potri.003G061300, Potri.003G093100, Potri.010G035700, Potri.019G034800, Potri.019G066100, Potri.001G209900, Potri.014G105100, Potri.012G131300, Potri.001G093900, Potri.010G101300, Potri.006G168000, Potri.009G107900, Potri.008G158800, Potri.008G152600, Potri.001G079500, Potri.001G026200,
Potri.012G107100, Potri.018G083300, Potri.013G001900, Potri.004G088900, Potri.003G107600, Potri.002G190600, Potri.001G166300, Potri.006G114800, Potri.009G039100, Potri.001G325600, Potri.007G073100, Potri.004G062100, Potri.001G125900, Potri.010G241600, Potri.001G106700, Potri.007G014900, Potri.002G009100, Potri.011G164800, Potri.006G218800, Potri.006G237700, Potri.T016300, Potri.018G068700, Potri.009G108000, Potri.008G037200, Potri.016G025700,
Potri.T094000, Potri.018G129200, Potri.011G108500, Potri.017G060900, Potri.006G079500, Potri.007G131000, Potri.001G404400, Potri.010G020600, Potri.T016600, Potri.015G026700, Potri.003G100300, Potri.012G057600, Potri.014G115700, Potri.008G087100, Potri.016G077300, Potri.008G041600, Potri.006G254100, Potri.011G143700, Potri.001G021300, Potri.015G070800, Potri.013G074700, Potri.011G043800, Potri.001G116600, Potri.013G118000, Potri.009G097800,
Potri.008G140000, Potri.017G039500, Potri.011G151200, Potri.009G129000, Potri.002G015900, Potri.010G236400, Potri.001G442400, Potri.001G166100, Potri.010G118800, Potri.006G196000, Potri.003G155000, Potri.003G164800, Potri.001G173700, Potri.T132000, Potri.009G024400, Potri.003G179300, Potri.009G113200, Potri.009G039500, Potri.014G197300, Potri.011G065600, Potri.019G106100, Potri.013G028200, Potri.004G065900, Potri.009G094400, Potri.010G220300,
Potri.008G193000, Potri.T003100, Potri.002G074400, Potri.006G247700, Potri.008G181200, Potri.001G073600, Potri.012G090600, Potri.012G087000, Potri.006G067100, Potri.010G013000, Potri.015G147800, Potri.008G207100, Potri.012G052000, Potri.014G008100, Potri.010G226300, Potri.009G108100, Potri.008G055500, Potri.013G034300, Potri.008G181800, Potri.003G133300, Potri.005G038300, Potri.001G020200, Potri.001G315700, Potri.016G111300, Potri.019G040200,
Potri.013G044100, Potri.012G132300, Potri.018G089700, Potri.004G084100, Potri.006G188000, Potri.019G106500, Potri.006G109400, Potri.011G135700, Potri.003G195300, Potri.016G091500, Potri.010G179400, Potri.001G111600, Potri.012G043400, Potri.011G120100, Potri.017G062700, Potri.001G439700, Potri.013G024600, Potri.011G061400, Potri.009G148100, Potri.015G134100, Potri.001G272700, Potri.012G016500, Potri.002G255200, Potri.002G021400, Potri.016G087000,
Potri.013G139000, Potri.001G472900, Potri.014G123200, Potri.004G200800, Potri.007G027100, Potri.006G270900, Potri.003G098400, Potri.010G184400, Potri.013G068800, Potri.001G048300, Potri.002G070300, Potri.008G208500, Potri.006G127500, Potri.018G042000, Potri.006G101400, Potri.001G439300, Potri.018G105300, Potri.018G054900, Potri.010G167900, Potri.018G019000, Potri.T143400, Potri.001G453200, Potri.006G195900, Potri.015G098900, Potri.005G158800,
Potri.003G091300, Potri.013G023700, Potri.004G139400, Potri.018G111300, Potri.008G084400, Potri.006G130400, Potri.003G082800, Potri.008G187100, Potri.006G110700, Potri.008G071600, Potri.004G172100, Potri.013G142100, Potri.015G138600, Potri.005G153100, Potri.005G130100, Potri.018G083700, Potri.009G150200, Potri.006G246100, Potri.009G144400, Potri.019G123600, Potri.012G047200, Potri.001G231200, Potri.016G126200, Potri.013G120400, Potri.010G146000,
Potri.012G050600, Potri.005G044300, Potri.007G116400, Potri.003G213500, Potri.019G038300, Potri.015G044600, Potri.014G155900, Potri.014G187800, Potri.008G107400, Potri.018G129700, Potri.008G155700, Potri.002G140500, Potri.010G135100, Potri.002G024300, Potri.008G017600, Potri.008G012200, Potri.006G139300, Potri.005G145600, Potri.019G039000, Potri.010G144700, Potri.001G267800, Potri.012G070400, Potri.001G098300, Potri.019G018600, Potri.017G118900,
Potri.001G112800, Potri.006G034900, Potri.004G056800, Potri.006G117600, Potri.006G030400, Potri.015G033100, Potri.008G087600, Potri.010G174200, Potri.006G152700, Potri.001G172700, Potri.010G164500, Potri.007G027000, Potri.005G172400, Potri.001G421400, Potri.010G175300, Potri.010G162000, Potri.013G139700, Potri.001G440300, Potri.006G000700, Potri.010G178500, Potri.018G029400, Potri.001G436300, Potri.005G142100, Potri.010G167800, Potri.011G165600,
Potri.005G224700, Potri.009G071800, Potri.006G264000, Potri.014G169700, Potri.001G430900, Potri.012G080800, Potri.002G173400, Potri.011G088400, Potri.012G133100, Potri.010G009100, Potri.009G066700, Potri.012G047700, Potri.018G070900, Potri.009G068500, Potri.019G107500, Potri.003G110800, Potri.016G003700, Potri.001G197900, Potri.013G115600, Potri.006G120400, Potri.019G052500, Potri.018G130800, Potri.019G058400, Potri.006G051100, Potri.019G115600,
Potri.014G012200, Potri.018G037200, Potri.003G051600, Potri.006G096000, Potri.010G040200, Potri.001G161000, Potri.014G138700, Potri.004G229600, Potri.005G117300, Potri.003G168900, Potri.010G204800

Regulon: Potri.001G238400 targets
